Galactose metabolism in Chitinophaga silvisoli

Class: Carbohydrate metabolism. Proteins placed by automatic annotation (unreviewed entries).

Member: UDP-glucose--hexose-1-phosphate uridylyltransferase (EC 2.7.7.12). Genes: DXN04_00180 (A0A3E1P729)
  alpha-D-galactose 1-phosphate + UDP-alpha-D-glucose = alpha-D-glucose 1-phosphate + UDP-alpha-D-galactose [RHEA:13989]
Member: UDP-glucose 4-epimerase (EC 5.1.3.2). Genes: galE (DXN04_06670, A0A3E1P4F7)
  UDP-alpha-D-glucose = UDP-alpha-D-galactose [RHEA:22168]
